One subsystem of Path2Models BMID000000141735, a genome-scale metabolic model of Theileria annulata strain Ankara: 1 reaction and 1 gene.
The model assigns no subsystems; reactions are grouped by the KEGG pathway of their KEGG reaction, so a group may be only a fragment of its pathway. Arrows are two-way because the pipeline did not curate directions.

reaction | equation | compartment | EC | gene rule | PMID
delta2-isopentenyl-diphosphate:tRNA isopentenyltransferase | Dimethylallyl diphosphate + polynucleotide <-> diphosphate(3-) + tRNA containing 6-isopentenyladenosine | intracellular | 2.5.1.75, 2.5.1.8 | TA20750 | -

Subsystem: Zeatin biosynthesis